Peptidyl-diphthamide biosynthesis in Trichophyton violaceum

Class: Protein modification. Proteins placed by automatic annotation (unreviewed entries).

Member: 2-(3-amino-3-carboxypropyl)histidine synthase (EC 2.5.1.108). Genes: A7D00_3357 (A0A178FJR6)
  L-histidyl-[translation elongation factor 2] + S-adenosyl-L-methionine = 2-[(3S)-amino-3-carboxypropyl]-L-histidyl-[translation elongation factor 2] + S-methyl-5'-thioadenosine + H(+) [RHEA:36783]
Member: diphthine methyl ester synthase (EC 2.1.1.314). Genes: A7D00_7359 (A0A178F9S6)
  2-[(3S)-amino-3-carboxypropyl]-L-histidyl-[translation elongation factor 2] + 4 S-adenosyl-L-methionine = diphthine methyl ester-[translation elongation factor 2] + 4 S-adenosyl-L-homocysteine + 3 H(+) [RHEA:42652]
Member. Genes: A7D00_4065 (A0A178FKE3)
  2 [3Fe-4S](0)-[protein] + 2 Fe(2+)-[Dph3] + NADH = 2 [4Fe-4S](1+)-[protein] + 2 [Dph3] + NAD(+) + H(+) [RHEA:71239]
  [3Fe-4S](1+)-[protein] + Fe(2+)-[Dph3] = [3Fe-4S](0)-[protein] + Fe(3+)-[Dph3] [RHEA:71235]
Other members. Genes: A7D00_2679 (A0A178FLQ2), A7D00_2291 (A0A178FPP1)
